Organism: Rattus norvegicus (translated from human by orthology)
Evidence: text mining, prediction, high-throughput screens or automatic expansion of pathway diagrams; not curated as such by hand

Text-mined or predicted regulation:
- Tcf3 induces transcription of [this gene product] [ExTRI; PMID 23121767]
- Transcription factors without a cited paper, each regulates transcription of [this gene product]: A0A8I5ZMQ8, E2f4, Ets1, Fos, Foxp1, Mitf, Prdm14, Tfap2c, Zfp263 [PAZAR, DoRothEA confidence D]; A0A8I6AE94, A6HTZ6, A6IQQ6, Arid2, E2f5, E2f6, Kdm5b, Lef1, Neurod1, Nrf1, Sox9, Srebf1, Thap1, Zfp644 [ReMap, DoRothEA confidence D]; A0A8I6AMA1 [HOCOMOCO, JASPAR, ReMap, DoRothEA confidence C]; A6I0N3 [HOCOMOCO, ReMap, DoRothEA confidence C]; A6IYS9 [ARACNe-GTEx, HOCOMOCO, ReMap, DoRothEA confidence B]; Maz [ARACNe-GTEx, ReMap, DoRothEA confidence C]; Six5 [ARACNe-GTEx, ENCODE-proximal, ReMap, DoRothEA confidence C]; Zbtb7a [ENCODE-proximal]

Target: Slc4a2
Identifier: P23347
Protein name: Anion exchange protein 2